# GNAT3
Organism: Homo sapiens

Predicted complexes listed under this subunit:
1. GNAT3, OTUD3 [hu.MAP3]
2. GNAT3, RAB5C [hu.MAP3]
3. GNAT3, RAP2B, OTUD3 [hu.MAP3]